Multi-process regulation > UPR (Unfolded Protein Response) signalling > S1P/S2P-bZIP17/28 pathway > regulatory co-chaperone (BAG7)
Acer truncatum, MapMan bin assignment (PLAZA 5.0)

Identifier: 27.11.2.4
Parent bin: Multi-process regulation > UPR (Unfolded Protein Response) signalling > S1P/S2P-bZIP17/28 pathway

Genes assigned to this bin (2):
- Atru.chr1.716
- Atru.chr5.265
